Pathway: Glycosaminoglycan biosynthesis - heparan sulfate / heparin - Diuraphis noxia (Russian wheat aphid)
KEGG pathway dnx00534
Organism: Diuraphis noxia (Russian wheat aphid) (Eukaryotes > Animals > Insects > other Insecta)
Derived from the reference map by orthology, which does not show that the pathway is active here.
Class: Metabolism > Glycan biosynthesis and metabolism

Heparan sulfate (HS) and heparin (Hep) are glycosaminoglycans with repeating disaccharide units that consist of alternating residues of alpha-D-glucosamine (GlcN) and uronic acid, the latter being either beta-D-glucuronic acid (GlcA) or alpha-L-iduronic acid (IdoA). In these sugar residues, sulfation modification may be performed at various positions. Structural studies show that Hep possesses a higher degree of sulfation than HS. The biosynthesis of HS/Hep occurs with the addition of the first GlcNAc residue by EXTL3 glycosyltransferase after completion of tetrasaccharide linkage region attached to serine residue of a core protein. The chain polymeraization is then catalyzed by EXT1 and EXT2 transferases. As the chain polymerizes, HS/Hep undergoes a series of modification reactions including N-deacetylation, N-sulfation, epimerization, and subsequently O-sulfation. As final products of biosynthesis, HS is present in the form of hepran sulfate proteoglycan (HSPG) whereas Hep exists as a sugar chain without a core protein. The proteoglycan families with HS, as well as CS (chondroitin sulfate), DS (dermatan sulfate), and KS (keratan sulfate), are composed of two main types depending on the subcellular locations: cell membrane and extracellular matrix. HS/Hep has been shown to bind to a variety of molecules, such as growth factors, chemokines, morphogens, and extracellular matrix components.

Glycosaminoglycan biosynthesis, linkage tetrasaccharide (module M00057, complete in this genome):
(1) [Protein]-L-serine => (Xyl)1 (Ser)1. UDP-D-xylose + [Protein]-L-serine <=> UDP + G00154 (R05925, EC 2.4.2.26). Catalysed by protein xylosyltransferase: oxt (107173852).
(2) (Xyl)1 (Ser)1 => (Gal)1 (Xyl)1 (Ser)1. UDP-D-galactose + G00154 <=> UDP + G00155 (R05926, EC 2.4.1.133). Catalysed by xylosylprotein 4-beta-galactosyltransferase: beta4GalT7 (107164425).
(3) (Gal)1 (Xyl)1 (Ser)1 => (Gal)2 (Xyl)1 (Ser)1. UDP-D-galactose + G00155 <=> UDP + G00156 (R05927, EC 2.4.1.134). Catalysed by galactosylxylosylprotein 3-beta-galactosyltransferase: beta3GalTII (107164501).
(4) (Gal)2 (Xyl)1 (Ser)1 => (Gal)2 (GlcA)1 (Xyl)1 (Ser)1. UDP-D-glucuronate + G00156 <=> UDP + G00157 (R05928, EC 2.4.1.135). Catalysed by galactosylgalactosylxylosylprotein 3-beta-glucuronosyltransferase 3: GlcAT-I (107164038).

Glycosaminoglycan biosynthesis, heparan sulfate backbone (module M00059, complete in this genome):
(1) (Gal)2 (GlcA)1 (Xyl)1 (Ser)1 => (Gal)2 (GlcA)1 (GlcNAc)1 (Xyl)1 (Ser)1. UDP-N-acetyl-D-glucosamine + G00157 <=> UDP + G00162 (R05930, EC 2.4.1.223). Catalysed by alpha-1,4-N-acetylglucosaminyltransferase EXTL3: botv (107163206).
(2) (Gal)2 (GlcA)1 (GlcNAc)1 (Xyl)1 (Ser)1 => (Gal)2 (GlcA)2 (GlcNAc)1 (Xyl)1 (Ser)1. UDP-D-glucuronate + G00162 <=> UDP + G00163 (R05935, EC 2.4.1.225). Catalysed by glucuronyl/N-acetylglucosaminyl transferase EXT1: ttv (107161983); glucuronyl/N-acetylglucosaminyl transferase EXT2: sotv (107174001).
(3) (Gal)2 (GlcA)2 (GlcNAc)1 (Xyl)1 (Ser)1 => (Gal)2 (GlcA)2 (GlcNAc)2 (Xyl)1 (Ser)1. UDP-N-acetyl-D-glucosamine + G00163 <=> UDP + G00164 (R05936, EC 2.4.1.224). Catalysed by alpha-1,4-N-acetylglucosaminyltransferase EXTL3: botv.

Further reactions:
  G00164 + UDP-D-glucuronate <=> G00165 + UDP (R10138, EC 2.4.1.225). Catalysed by glucuronyl/N-acetylglucosaminyl transferase EXT1: ttv; glucuronyl/N-acetylglucosaminyl transferase EXT2: sotv.
  G00165 + UDP-N-acetyl-D-glucosamine <=> G13062 + UDP (R10139, EC 2.4.1.224). Catalysed by glucuronyl/N-acetylglucosaminyl transferase EXT1: ttv; glucuronyl/N-acetylglucosaminyl transferase EXT2: sotv.

Other genes on the map:
  sfl (107167908): bifunctional heparan sulfate N-deacetylase/N-sulfotransferase [K02577; EC 3.5.1.-, 2.8.2.8]
  Hsepi (107166129): D-glucuronyl C5-epimerase [K01793; EC 5.1.3.17]
  Hs2st (107168333): heparan sulfate 2-O-sulfotransferase 1 isoform X1 [K02513; EC 2.8.2.-]
  Hs6st (107166882): heparan-sulfate 6-O-sulfotransferase 2 [K02514; EC 2.8.2.-]
  107170790: heparan sulfate glucosamine 3-O-sulfotransferase 5-like [K08104; EC 2.8.2.23]

Modules complete in this genome:
  Glycosaminoglycan biosynthesis, linkage tetrasaccharide (M00057)
  Glycosaminoglycan biosynthesis, heparan sulfate backbone (M00059)
